# RNA polymerase - Vibrio antiquarius
KEGG pathway vex03020
Organism: Vibrio antiquarius (Prokaryotes > Bacteria > other Gammaproteobacteria > Vibrio)
The steps and any description are KEGG's general ones. This genome's genes are matched to them by orthology.
Class: Genetic Information Processing > Transcription

[Genes]
* VEA_002173: DNA-directed RNA polymerase beta subunit [K03043; EC 2.7.7.6]
* VEA_002174: DNA-directed RNA polymerase beta' subunit [K03046; EC 2.7.7.6]
* VEA_001717: DNA-directed RNA polymerase alpha subunit [K03040; EC 2.7.7.6]
* VEA_001863: DNA-directed RNA polymerase omega subunit [K03060; EC 2.7.7.6]
